478447 targets
Arabidopsis lyrata, PlantRegMap

Method: promoter motif matches that lie in conserved elements or pass the FunTFBS conservation filter

Targets with a functional binding site (FunTFBS) (114):
312054, 316612, 317013, 317312, 317389, 317848, 331550, 334946, 336050, 338779, 339849, 352427, 471329, 471936, 472070, 472743, 472744, 472801, 472917, 473159, 474447, 474690, 474819, 475684, 476021,
476544, 476633, 477291, 477335, 477418, 477746, 477812, 477918, 477932, 478791, 479215, 479639, 480508, 481432, 482183, 482372, 482511, 482563, 483324, 483683, 484014, 484191, 484195, 485364, 485602,
485612, 486315, 486510, 486615, 487256, 487448, 487829, 488052, 489298, 490219, 490270, 490316, 490436, 490831, 491342, 491646, 492274, 492352, 497154, 887597, 893998, 895629, 901398, 903266, 908029,
908147, 908220, 909302, 909736, 909840, 911478, 915237, 918552, 922127, 925813, 926783, 927086, 927851, 927852, 928106, 928275, 928964, 929155, 929884, 931330, 932206, 935009, 936544, 937600, 938102,
938432, 938592, 939031, 939759, 942815, 943031, 943606, 943869, 944516, 945268, 949638, 949937, 950201, 950977

Targets with a motif in a conserved element (687):
489952, 941731, 496675, 313480, 482026, 944275, 346362, 473506, 475074, 897698, 909676, 482441, 945678, 926914, 912019, 936415, 894371, 473703, 339148, 489297, 942023, 486116, 474779, 495042, 473232,
934274, 494659, 921873, 935858, 484430, 482315, 492272, 913866, 899731, 474375, 485760, 482461, 483318, 919156, 950366, 487623, 486577, 942357, 346389, 484227, 470181, 487414, 948401, 352144, 489648,
482460, 946047, 920522, 478588, 355384, 337930, 490680, 476570, 485313, 903545, 939998, 326057, 353421, 937966, 934330, 890140, 322696, 487332, 488789, 329621, 357492, 485594, 907461, 935540, 939208,
935099, 484550, 327819, 902826, 471522, 482876, 478286, 496845, 482470, 939966, 931493, 486203, 934100, 944722, 935260, 932182, 478051, 495917, 495621, 336202, 480213, 322448, 922906, 932181, 479368,
927721, 475110, 333664, 338999, 319534, 891509, 483092, 482724, 477366, 944731, 354188, 938312, 929544, 487692, 934717, 490755, 914276, 926497, 934610, 931346, 319460, 320242, 482844, 934970, 482933,
471087, 322384, 927337, 939472, 928719, 941174, 902576, 941764, 935522, 485204, 927596, 488629, 931769, 490757, 942506, 930508, 479249, 923651, 484005, 332111, 484959, 472263, 931890, 945018, 471354,
911053, 951297, 332761, 325029, 950049, 495932, 917563, 938877, 470088, 487960, 484963, 896469, 476263, 476532, 941202, 355133, 913356, 922245, 470845, 933558, 928387, 921775, 495966, 925257, 332465,
475932, 320982, 495487, 901436, 473074, 485893, 948717, 479452, 318569, 934136, 920143, 900511, 920142, 489169, 480175, 928634, 316796, 949390, 487536, 945520, 470899, 947487, 940670, 930906, 940884,
311431, 311286, 312620, 494828, 496331, 330015, 324620, 920744, 950270, 495170, 311551, 927083, 926567, 326742, 940949, 496330, 923636, 354635, 939973, 481792, 928336, 346618, 479647, 480941, 937924,
949847, 949887, 937638, 929724, 495092, 315035, 474944, 928513, 935265, 496683, 480346, 475376, 321492, 491224, 350119, 908032, 478504, 897524, 472410, 934984, 943791, 327776, 480991, 335514, 927816,
323930, 491776, 330893, 937391, 487306, 478009, 481718, 928508, 485641, 951584, 479309, 312408, 487244, 951500, 473256, 493170, 940072, 927178, 484370, 494602, 925432, 481378, 917793, 476038, 905698,
497238, 473651, 927597, 892520, 475533, 916833, 950983, 494233, 481185, 489606, 483761, 939814, 480227, 889727, 355547, 921163, 337410, 919333, 495837, 479336, 921939, 483486, 319461, 474413, 485748,
476734, 927353, 933974, 483038, 932388, 945396, 938606, 472301, 925638, 477193, 945184, 489173, 314037, 470848, 476678, 936893, 315582, 919625, 483491, 931405, 470889, 331733, 483824, 493257, 488471,
491780, 488533, 942896, 928372, 482215, 930907, 944342, 480003, 922996, 477332, 480753, 929222, 490872, 951435, 924111, 949952, 924071, 929307, 478296, 921730, 488878, 478773, 477514, 481877, 491981,
494684, 320067, 352198, 937677, 889153, 894853, 944597, 320017, 470597, 496682, 905653, 316389, 474999, 488760, 332390, 355779, 901770, 470596, 921634, 478702, 494201, 924738, 339769, 478024, 473366,
491905, 471352, 912607, 908402, 930439, 915977, 919226, 340386, 929841, 897011, 924667, 897155, 929143, 943775, 312970, 491288, 938591, 904520, 485874, 930537, 931532, 490508, 481037, 486150, 951257,
494534, 343509, 490839, 337119, 475057, 951606, 944622, 948818, 471668, 943201, 482594, 950416, 925035, 495046, 484228, 477694, 939859, 478079, 946158, 496742, 928396, 478942, 477894, 941038, 489087,
950950, 470289, 946545, 316069, 482921, 476521, 495958, 492106, 483858, 947402, 933693, 480488, 923657, 928923, 915870, 484144, 911029, 477926, 358320, 319606, 492810, 492955, 946845, 941278, 903949,
316118, 487941, 476776, 488330, 481760, 944474, 478217, 919812, 491811, 894928, 331045, 928792, 932962, 893182, 476192, 935374, 937642, 940821, 896342, 477837, 471398, 476300, 349127, 487959, 478958,
478443, 472839, 918952, 905913, 328588, 471564, 317804, 931277, 927902, 481178, 480752, 487366, 479404, 903021, 950526, 931896, 951309, 470308, 915392, 316927, 934426, 350922, 480553, 330667, 318005,
486578, 887599, 933777, 492350, 930934, 910871, 476571, 339396, 933986, 495435, 483735, 491329, 901385, 931437, 944404, 930994, 929144, 937893, 938089, 312429, 948708, 491005, 902143, 943062, 493541,
938731, 903809, 947904, 470083, 919120, 934985, 929776, 475099, 472678, 919585, 906541, 472693, 951491, 902531, 488123, 929690, 910368, 470066, 494100, 326991, 923338, 926520, 901326, 324619, 943542,
492783, 949051, 890688, 925827, 950837, 921153, 904083, 488877, 888198, 484760, 947275, 494484, 945578, 487621, 924117, 476881, 952276, 484429, 471142, 928793, 476725, 497166, 913391, 481046, 341099,
495630, 900732, 495568, 940873, 942118, 951505, 927007, 488797, 950332, 922937, 934247, 472398, 488090, 480033, 891234, 950365, 353917, 920458, 951310, 490509, 939340, 938542, 474658, 311525, 926296,
939527, 488897, 949044, 934533, 920318, 349833, 922436, 929397, 925609, 476912, 317994, 343089, 928824, 942978, 488472, 487481, 939745, 495829, 485410, 912222, 485066, 905161, 939482, 942065, 474896,
488236, 941442, 495766, 486407, 322202, 932055, 322596, 313028, 483853, 897900, 926953, 938687, 479356, 892895, 342565, 321394, 491303, 892269, 486924, 928663, 951466, 358942, 946724, 942971, 329112,
355453, 494942, 343891, 317922, 350872, 488014, 487009, 918021, 895488, 479911, 930902, 474388, 933745, 482892, 496285, 931733, 479245, 491683, 477028, 490336, 935630, 483690, 320281, 323036, 931131,
922939, 927522, 915783, 944003, 941736, 325857, 895553, 920079, 901060, 908315, 470900, 942358
